# Arginine and proline metabolism - Thermococcus cleftensis
KEGG pathway thm00330
Organism: Thermococcus cleftensis (Prokaryotes > Archaea > Methanobacteriota > Thermococcus)
Projected from a reference pathway through KEGG orthologs, so not all of it need apply to this organism.
Class: Metabolism > Amino acid metabolism

[Polyamine biosynthesis, arginine => agmatine => putrescine => spermidine (module M00133, complete in this genome)]
1. L-Arginine => Agmatine. L-Arginine <=> Agmatine + CO2 (R00566, EC 4.1.1.19). Catalysed by arginine decarboxylase: CL1_1425.
2. Agmatine => Putrescine. Agmatine + H2O <=> Putrescine + Urea (R01157, EC 3.5.3.11). Catalysed by agmatinase: CL1_0263, CL1_0366.
3. New starting compound: S-Adenosyl-L-methionine => S-Adenosylmethioninamine. S-Adenosyl-L-methionine + H+ <=> S-Adenosylmethioninamine + CO2 (R00178, EC 4.1.1.50). Catalysed by S-adenosylmethionine decarboxylase: CL1_0940.
4. S-Adenosylmethioninamine + Putrescine => Spermidine. S-Adenosylmethioninamine + Putrescine <=> 5'-Methylthioadenosine + Spermidine (R01920, EC 2.5.1.16). Catalysed by spermidine synthase: CL1_1423.

[Further reactions]
N1-(3-Aminopropyl)agmatine => Urea + Spermidine. N1-(3-Aminopropyl)agmatine + H2O <=> Spermidine + Urea (R10347, EC 3.5.3.24). Catalysed by N1-aminopropylagmatine ureohydrolase: CL1_0263.
L-erythro-4-Hydroxyglutamate => (4R)-4-Hydroxy-2-oxoglutarate. L-erythro-4-Hydroxyglutamate + 2-Oxoglutarate <=> (4R)-4-Hydroxy-2-oxoglutarate + L-Glutamate (R05052, EC 2.6.1.1). Catalysed by aspartate aminotransferase: CL1_1464.

[Modules complete in this genome]
Polyamine biosynthesis, arginine => agmatine => putrescine => spermidine (M00133)
